7,8-dihydroneopterin triphosphate biosynthesis in Hyunsoonleella flava

Class: Cofactor biosynthesis. Proteins placed by automatic annotation (unreviewed entries).

Sub-pathway: 7,8-dihydroneopterin triphosphate from GTP
Step 1 of 1: GTP cyclohydrolase I (EC 3.5.4.16). Genes: folE (EYD45_16335, A0A4Q9F9B5), folE (EYD45_15270, A0A4Q9FCZ7), folE (EYD45_15035, A0A4Q9FGM8)
  GTP + H2O = 7,8-dihydroneopterin 3'-triphosphate + formate + H(+) [RHEA:17473]
